Organism: Homo sapiens
Evidence: text mining, prediction, high-throughput screens or automatic expansion of pathway diagrams; not curated as such by hand

Text-mined or predicted regulation:
1. Transcription factors without a cited paper, each regulates transcription of [this gene product]: E2F1, EGR1, STAT1 [PAZAR, DoRothEA confidence D]; ETS1 [ARACNe-GTEx, PAZAR, DoRothEA confidence D]

Target: GIMAP6
Identifier: Q6P9H5
Protein name: GTPase IMAP family member 6